MapMan bin: Protein biosynthesis > mRNA quality control > Exon Junction complex (EJC) > core components > helicase component eIF4A3
Species: Cucumis sativus L.
Database: MapMan bin assignment (PLAZA 5.0)
Identifier: 17.3.1.1.1
Parent bin: Protein biosynthesis > mRNA quality control > Exon Junction complex (EJC) > core components

Genes assigned to this bin (1):
- CsaV3_3G031460
